Phosphonate and phosphinate metabolism - Meriones unguiculatus (Mongolian gerbil)
KEGG pathway mun00440
Organism: Meriones unguiculatus (Mongolian gerbil) (Eukaryotes > Animals > Mammals > Rodents)
Derived from the reference map by orthology, which does not show that the pathway is active here.
Class: Metabolism > Metabolism of other amino acids

Reactions:
  2-Aminoethylphosphonate => CMP-2-aminoethylphosphonate. CTP + 2-Aminoethylphosphonate <=> Diphosphate + CMP-2-aminoethylphosphonate (R04247, EC 2.7.7.14). Catalysed by ethanolamine-phosphate cytidylyltransferase: Pcyt2 (110548827).
  CMP-2-aminoethylphosphonate => Diacylglyceryl-2-aminoethylphosphonate. CMP-2-aminoethylphosphonate + 1,2-Diacyl-sn-glycerol <=> CMP + Diacylglyceryl-2-aminoethylphosphonate (R04920, EC 2.7.8.1). Catalysed by ethanolaminephosphotransferase: Selenoi (110547708); choline/ethanolamine phosphotransferase: Cept1 (110550756).
  N-Trimethyl-2-aminoethylphosphonate => CMP-N-trimethyl-2-aminoethylphosphonate. CTP + N-Trimethyl-2-aminoethylphosphonate <=> Diphosphate + CMP-N-trimethyl-2-aminoethylphosphonate (R02590, EC 2.7.7.15). Catalysed by choline-phosphate cytidylyltransferase: Pcyt1a (110547656), Pcyt1b (110564185).
  CMP-N-trimethyl-2-aminoethylphosphonate => Diacylglyceryl-N-trimethyl-2-aminoethylphosphonate. CMP-N-trimethyl-2-aminoethylphosphonate + 1,2-Diacyl-sn-glycerol <=> CMP + Diacylglyceryl-N-trimethyl-2-aminoethylphosphonate (R04922, EC 2.7.8.2). Catalysed by diacylglycerol cholinephosphotransferase: Chpt1 (110550296); choline/ethanolamine phosphotransferase: Cept1.
